Pathway: Drug metabolism - cytochrome P450 - Drosophila persimilis
KEGG pathway dpe00982
Organism: Drosophila persimilis (Eukaryotes > Animals > Insects > Diptera)
Derived from the reference map by orthology, which does not show that the pathway is active here.
Class: Metabolism > Xenobiotics biodegradation and metabolism

## Reactions
- Morphine (BAN) => Morphine-3-glucuronide. Morphine + UDP-glucuronate <=> Morphine-3-glucuronide + UDP (R08262, EC 2.4.1.17). Catalysed by glucuronosyltransferase: 6588742, Ugt307A1 (6595462), Ugt37E1 (6589243), 6594478, Ugt35A1 (6594480), 6593809, Ugt37D1 (6589242), Ugt316A1 (6601498), Ugt49B1 (6591137), Ugt36A1 (6589028), 6588740, Ugt36F1 (6588738), 6588739, 6588699, Ugt37C2 (6589244), 6593810, Ugt35C1 (6594076), Ugt302K1 (6594473), Ugt304A1 (6594481), Ugt303A1 (6594482), Ugt317A1 (6595368), Ugt301D1 (113565648), 6593808, Ugt49C1 (6591138).
- Morphine (BAN) => Morphine-6-glucuronide. Morphine + UDP-glucuronate <=> Morphine-6-glucuronide + UDP (R08263, EC 2.4.1.17). Catalysed by glucuronosyltransferase: 6588742, Ugt307A1, Ugt37E1, 6594478, Ugt35A1, 6593809, Ugt37D1, Ugt316A1, Ugt49B1, Ugt36A1, 6588740, Ugt36F1, 6588739, 6588699, Ugt37C2, 6593810, Ugt35C1, Ugt302K1, Ugt304A1, Ugt303A1, Ugt317A1, Ugt301D1, 6593808, Ugt49C1.
- Codeine (USP) => Codeine-6-glucuronide. UDP-glucuronate + Codeine <=> UDP + Codeine-6-glucuronide (R08261, EC 2.4.1.17). Catalysed by glucuronosyltransferase: 6588742, Ugt307A1, Ugt37E1, 6594478, Ugt35A1, 6593809, Ugt37D1, Ugt316A1, Ugt49B1, Ugt36A1, 6588740, Ugt36F1, 6588739, 6588699, Ugt37C2, 6593810, Ugt35C1, Ugt302K1, Ugt304A1, Ugt303A1, Ugt317A1, Ugt301D1, 6593808, Ugt49C1.
- Aldophosphamide => 4-Glutathionyl cyclophosphamide. Aldophosphamide + Glutathione <=> 4-Glutathionyl cyclophosphamide + H2O (R08280, EC 2.5.1.18). Catalysed by glutathione S-transferase: GstD1 (6598612), 6598611, 6592320, GstO1 (6601432), GstE12 (6592353), GstE11 (6592904), 6593094, 6592322, gfzf (6594397), GstT4 (6601765), Mgstl (6597893), GstE13 (6592850), GstE2 (6592319), GstE4 (6592321), 6592323, GstE9 (6592324), GstE10 (6592884), GstE1 (6592318), GstT3 (6599375), 6598610, 6598613, 6598615, 6598616, GstD11 (6598618), 6600403, 6600404, GstE14 (6590380); prostaglandin-H2 D-isomerase / glutathione transferase: GstS1 (6592395).
- Aldophosphamide => Alcophosphamide. Aldophosphamide + NADH + H+ <=> Alcophosphamide + NAD+ (R08281, EC 1.1.1.1). Catalysed by alcohol dehydrogenase: 6593284; S-(hydroxymethyl)glutathione dehydrogenase / alcohol dehydrogenase: Fdh (6594021).
- 2-Phenyl-1,3-propanediol monocarbamate => 3-Carbamoyl-2-phenylpropionaldehyde. 2-Phenyl-1,3-propanediol monocarbamate + NAD+ <=> 3-Carbamoyl-2-phenylpropionaldehyde + NADH + H+ (R08306, EC 1.1.1.1). Catalysed by alcohol dehydrogenase: 6593284; S-(hydroxymethyl)glutathione dehydrogenase / alcohol dehydrogenase: Fdh.
- 4-Hydroxy-5-phenyltetrahydro-1,3-oxazin-2-one => 5-Phenyl-1,3-oxazinane-2,4-dione. 4-Hydroxy-5-phenyltetrahydro-1,3-oxazin-2-one + NAD+ <=> 5-Phenyl-1,3-oxazinane-2,4-dione + NADH + H+ (R08310, EC 1.1.1.1). Catalysed by alcohol dehydrogenase: 6593284; S-(hydroxymethyl)glutathione dehydrogenase / alcohol dehydrogenase: Fdh.
- Didemethylcitalopram => Citalopram aldehyde. Didemethylcitalopram + H2O + Oxygen <=> Citalopram aldehyde + Ammonia + Hydrogen peroxide (R08348, EC 1.4.3.4). Catalysed by monoamine oxidase: shps (6587231).
- Demethylcitalopram => Citalopram aldehyde. Demethylcitalopram + Oxygen + H2O <=> Citalopram aldehyde + Methylamine + Hydrogen peroxide (R08347, EC 1.4.3.4). Catalysed by monoamine oxidase: shps.
- Citalopram (USP/INN) => Citalopram aldehyde. Citalopram + Oxygen + H2O <=> Citalopram aldehyde + Dimethylamine + Hydrogen peroxide (R08346, EC 1.4.3.4). Catalysed by monoamine oxidase: shps.

## Compounds on the reference map, across all species
Acrolein; Morphine; Hydroxytamoxifen; Codeine; Chloroacetaldehyde; Carbamazepine; Ifosfamide; Lidocaine; Tamoxifen; Methadone; Valproic acid; Oxcarbazepine; 10-Hydroxycarbazepine; Dihydroxycarbazepine; Carbamazepine-10,11-epoxide; Felbamate; Citalopram; 4-Hydroxycyclophosphamide; 4-Ketocyclophosphamide; Aldophosphamide; Carboxyphosphamide; Phosphoramide mustard; Cyclophosphamide; Levomethadyl acetate; 2,6-Dimethylaniline; 4-Glutathionyl cyclophosphamide; Normorphine; alpha-Hydroxytamoxifen; Tamoxifen N-oxide; N-Desmethyltamoxifen; Endoxifen; N,N-Didesmethyltamoxifen; alpha-Hydroxy-N-desmethyltamoxifen; Dechloroethylcyclophosphamide; Alcophosphamide; Nornitrogen mustard; 4-Hydroxyifosfamide; 4-Ketoifosfamide; 2-Dechloroethylifosfamide; Aldoifosfamide; Carboxyifosfamide; Alcoifosfamide; Isophosphoramide mustard; 3-Hydroxylidocaine; Monoethylglycinexylidide; Glycinexylidide; 4-Hydroxy-2,6-dimethylaniline; 2-Amino-3-methylbenzoate; 3-Hydroxymonoethylglycinexylidide; Norcodeine; Codeine-6-glucuronide; Morphine-6-glucuronide; 2-Hydroxyfelbamate; p-Hydroxyfelbamate; 2-Phenyl-1,3-propanediol monocarbamate; 3-Carbamoyl-2-phenylpropionaldehyde; 3-Carbamoyl-2-phenylpropionic acid; Atropaldehyde; 4-Hydroxy-5-phenyltetrahydro-1,3-oxazin-2-one; 5-Phenyl-1,3-oxazinane-2,4-dione; 2-Hydroxycarbamazepine; 3-Hydroxycarbamazepine; 2,3-Dihydroxycarbamazepine; 2-Hydroxyiminostilbene; 2H-Dibenz[b,f]azepin-2-one; Carbamazepine-o-quinone; Citalopram N-oxide; Demethylcitalopram; Didemethylcitalopram; Citalopram propionic acid; Citalopram aldehyde; Morphine-3-glucuronide; 2-n-Propyl-4-pentenoic acid; 4-Hydroxyvalproic acid; 5-Hydroxyvalproic acid; 3-Hydroxyvalproic acid; 3-Oxovalproic acid; 2-n-Propyl-2-pentenoic acid; 2-n-Propyl-3-pentenoic acid; 2-n-Propyl-4-oxopentanoic acid; 2-Propyl-2,4-pentadienoic acid; 2-Propylsuccinic acid; 2-Propylglutaric acid; 2-Ethylidene-1,5-dimethyl-3,3-diphenylpyrrolidine; 2-Ethyl-5-methyl-3,3-diphenyl-1-pyrroline; L-alpha-Acetyl-N-normethadol; L-alpha-Acetyl-N,N-dinormethadol
